POLE3: predicted functional interactions
Reactome functional interaction network. Organism: Homo sapiens.

POLE3 has a predicted functional interaction (classifier score) with ATAD2 (0.90), CHRAC1 (1.00), DR1 (0.98), H2BC21 (0.89), H2BC3 (0.89), H4C1 (0.89), POLD1 (0.92), POLD2 (0.92), POLD3 (0.89), RAD17 (0.88), RFC1 (0.90), SMARCA1 (0.92), SMARCA5 (0.93), SSRP1 (0.92), TADA2A (0.88), WDR5 (0.93), YEATS2 (0.92), YEATS4 (0.90).